Pathway: Pyruvate metabolism - Neopusillimonas aromaticivorans
KEGG pathway narm00620
Organism: Neopusillimonas aromaticivorans (Prokaryotes > Bacteria > Betaproteobacteria > Neopusillimonas)
The steps and any description are KEGG's general ones. This genome's genes are matched to them by orthology.
Only part of this genome's gene assignments is listed here.
Class: Metabolism > Carbohydrate metabolism

## Reactions
* Pyruvate + Thiamin diphosphate => 2-(alpha-Hydroxyethyl)thiamine diphosphate. Pyruvate + Thiamin diphosphate <=> 2-(alpha-Hydroxyethyl)thiamine diphosphate + CO2 (R00014, EC 1.2.4.1). Catalysed by pyruvate dehydrogenase E1 component: aceE (N7E01_17865).
* 2-(alpha-Hydroxyethyl)thiamine diphosphate + Enzyme N6-(lipoyl)lysine <=> [Dihydrolipoyllysine-residue acetyltransferase] S-acetyldihydrolipoyllysine + Thiamin diphosphate (R03270, EC 1.2.4.1). Catalysed by pyruvate dehydrogenase E1 component: aceE.
* Oxaloacetate <=> (S)-Malate. (S)-Malate + NAD+ <=> Oxaloacetate + NADH + H+ (R00342, EC 1.1.1.37). Catalysed by malate dehydrogenase: N7E01_01700.
* Acetyl-CoA => (S)-Malate. (S)-Malate + CoA <=> Acetyl-CoA + H2O + Glyoxylate (R00472, EC 2.3.3.9). Catalysed by malate synthase: N7E01_09650.
* (R)-Lactate => Pyruvate. (R)-Lactate + 2 Ferricytochrome c <=> Pyruvate + 2 Ferrocytochrome c + 2 H+ (R00197, EC 1.1.2.4). Catalysed by D-lactate dehydrogenase (cytochrome): N7E01_09115.
* (R)-S-Lactoylglutathione => (R)-Lactate. (R)-S-Lactoylglutathione + H2O <=> Glutathione + (R)-Lactate (R01736, EC 3.1.2.6). Catalysed by hydroxyacylglutathione hydrolase: gloB (N7E01_11855).
